RNA biosynthesis > DNA-dependent RNA polymerase (Pol) complexes > Pol I-V shared regulatory components > subunit 9
Anthoceros agrestis, MapMan bin assignment (PLAZA 5.0)

Identifier: 15.1.6.7
Parent bin: RNA biosynthesis > DNA-dependent RNA polymerase (Pol) complexes > Pol I-V shared regulatory components

Genes assigned to this bin (1):
- AagrBONN_evm.TU.Sc2ySwM_117.3306
